Adenosylcobalamin biosynthesis in Methanocella conradii HZ254

Class: Cofactor biosynthesis. Proteins placed by automatic annotation (unreviewed entries).

Sub-pathway: cob(II)yrinate a,c-diamide from sirohydrochlorin (anaerobic route)
Step 1 of 10: sirohydrochlorin cobaltochelatase (EC 4.99.1.3); sirohydrochlorin nickelchelatase (EC 4.99.1.11). Genes: cbiX (Mtc_0061, H8I5E2)
  Co-sirohydrochlorin + 2 H(+) = sirohydrochlorin + Co(2+) [RHEA:15893]
  Ni-sirohydrochlorin + 2 H(+) = sirohydrochlorin + Ni(2+) [RHEA:52796]
Step 6 of 10: cobalt-precorrin-5B (C(1))-methyltransferase (EC 2.1.1.195). Genes: cbiD (Mtc_1821, H8IAQ9)
  Co-precorrin-5B + S-adenosyl-L-methionine = Co-precorrin-6A + S-adenosyl-L-homocysteine [RHEA:26285]
Step 10 of 10: cobyrinate a,c-diamide synthase (glutamine-hydrolyzing) (EC 6.3.5.11); Ni-sirohydrochlorin a,c-diamide synthase (EC 6.3.5.12). Genes: cbiA-1 (Mtc_0065, H8I5E6), cbiA-2 (Mtc_1819, H8IAQ7)
  cob(II)yrinate + 2 L-glutamine + 2 ATP + 2 H2O = cob(II)yrinate a,c diamide + 2 L-glutamate + 2 ADP + 2 phosphate + 2 H(+) [RHEA:26289]
  Ni-sirohydrochlorin + 2 L-glutamine + 2 ATP + 2 H2O = Ni-sirohydrochlorin a,c-diamide + 2 L-glutamate + 2 ADP + 2 phosphate + 2 H(+) [RHEA:52896]

Sub-pathway: adenosylcobalamin from cob(II)yrinate a,c-diamide
Step 7 of 7: adenosylcobinamide-GDP ribazoletransferase (EC 2.7.8.26). Genes: cobS (Mtc_1094, H8I720)
  alpha-ribazole 5'-phosphate + adenosylcob(III)inamide-GDP = adenosylcob(III)alamin 5'-phosphate + GMP + H(+) [RHEA:23560]
  alpha-ribazole + adenosylcob(III)inamide-GDP = adenosylcob(III)alamin + GMP + H(+) [RHEA:16049]

Not placed at a step:
Member: threonine-phosphate decarboxylase (EC 4.1.1.81). Genes: Mtc_1092 (H8I718)
  O-phospho-L-threonine + H(+) = (R)-1-aminopropan-2-yl phosphate + CO2 [RHEA:11492]
Other members. Genes: cobD (Mtc_1093, H8I719), cobQ (Mtc_1217, H8I8R6), cbiE (Mtc_1820, H8IAQ8), cbiC (Mtc_1822, H8IAR0), cbiH (Mtc_1823, H8IAR1), cbiF (Mtc_1825, H8IAR3), cbiM (Mtc_1828, H8IAR6), cbiO-4 (Mtc_1829, H8IAR7)
